Organism: Trifolium pratense
Source: MapMan bin assignment (PLAZA 5.0)

Genes assigned to this bin (1):
- TPR.G2381

MapMan bin: Vesicle trafficking > exocytic trafficking > exocytosis regulation > regulatory protein (NERD1)
Identifier: 22.5.2.3
Parent bin: Vesicle trafficking > exocytic trafficking > exocytosis regulation
